Organism: Actinidia chinensis
Source: MapMan bin assignment (PLAZA 5.0)

Component PYL/RCAR (15):
Actinidia00972, Actinidia03160, Actinidia08632, Actinidia09212, Actinidia10116, Actinidia14710, Actinidia14811, Actinidia16791, Actinidia18191, Actinidia20760, Actinidia28500, Actinidia29073, Actinidia29726, Actinidia33904, Actinidia34204

Regulatory phosphatase component (5):
Actinidia03552, Actinidia29322, Actinidia32166, Actinidia38739, Actinidia39700

MapMan bin: Phytohormone action > abscisic acid > perception and signalling > receptor activities > cytoplasm-localized receptor complex
Identifier: 11.1.2.1.1
Parent bin: Phytohormone action > abscisic acid > perception and signalling > receptor activities
Child terms with annotated genes: Phytohormone action > abscisic acid > perception and signalling > receptor activities > cytoplasm-localized receptor complex > receptor component PYL/RCAR (15); Phytohormone action > abscisic acid > perception and signalling > receptor activities > cytoplasm-localized receptor complex > regulatory phosphatase component (5)
